Multi-process regulation > Programmed Cell Death (PCD) system > vacuole-mediated cell death > cysteine protease (XCP)
Aegilops tauschii, MapMan bin assignment (PLAZA 5.0)

Identifier: 27.2.4.4
Parent bin: Multi-process regulation > Programmed Cell Death (PCD) system > vacuole-mediated cell death

Genes assigned to this bin (2):
- AET1Gv20056700
- AET5Gv20367100
